# Lipid metabolism > fatty acid biosynthesis > fatty acid desaturation > delta-12/delta-15 fatty acid desaturase (FAD2/3/6-8)

Organism: Brachypodium distachyon
Source: MapMan bin assignment (PLAZA 5.0)

Genes assigned to this bin (6):
LOC100824939, LOC100831377, LOC100833718, LOC100835723, LOC100837786, LOC100840287

Identifier: 5.1.7.3
Parent bin: Lipid metabolism > fatty acid biosynthesis > fatty acid desaturation
